molybdopterin biosynthesis in Ectocarpus fasciculatus
Subsystem of 16bestgem Ectocarpus fasciculatus MALE, a genome-scale metabolic model of Ectocarpus fasciculatus. It holds 6 reactions and 15 genes.

reaction | equation | compartment | EC | gene rule | PMID
RXN-8340: GTP 8,9-lyase (cyclic pyranopterin monophosphate-forming) | S-adenosyl-L-methionine + GTP + a reduced two electron carrier => (8S)-3',8-cyclo-7,8-dihydroguanosine 5'-triphosphate + L-methionine + 5'-deoxyadenosine + an oxidized electron carrier + H+ | cytosol | - | (E_fasciculatus_M_contig31_10516_1) or (E_fasciculatus_M_contig192_6024_1) | -
RXN-17809 | (8S)-3',8-cyclo-7,8-dihydroguanosine 5'-triphosphate => cyclic pyranopterin phosphate + diphosphate | cytosol | - | (E_fasciculatus_M_contig192_6024_1) or (E_fasciculatus_M_contig31_10516_1) | -
RXN-8342: MPT synthase | cyclic pyranopterin phosphate + 2 a thiocarboxylated + H2O => molybdopterin + 2 a small subunit of molybdopterin synthase + 4 H+ | cytosol | - | E_fasciculatus_M_contig356_11368_1 and E_fasciculatus_M_contig367_11568_1 | -
RXN-11361: ATP:molybdopterin-synthase adenylyltransferase | a small subunit of molybdopterin synthase + ATP + H+ => a carboxy-adenylated + diphosphate | cytosol | - | (E_fasciculatus_M_contig54_14582_1 and E_fasciculatus_M_contig54_14581_1 and E_fasciculatus_M_contig44_13197_1) or (E_fasciculatus_M_contig44_13197_1) or (E_fasciculatus_M_contig54_14582_1) or (E_fasciculatus_M_contig54_14582_1 and E_fasciculatus_M_contig54_14581_1) or (E_fasciculatus_M_contig54_14581_1) | -
RXN-12473: Cnx5 (gene name) | a carboxy-adenylated + a [molybdopterin synthase sulfurtransferase]-S-sulfanyl-L-cysteine + a reduced two electron carrier => a thiocarboxylated + a [molybdopterin synthase sulfurtransferase]-L-cysteine + AMP + an oxidized electron carrier + H+ | cytosol | - | (E_fasciculatus_M_contig54_14582_1 and E_fasciculatus_M_contig54_14581_1 and E_fasciculatus_M_contig44_13197_1) or (E_fasciculatus_M_contig54_14582_1) or (E_fasciculatus_M_contig44_13197_1) or (E_fasciculatus_M_contig54_14582_1 and E_fasciculatus_M_contig54_14581_1) or (E_fasciculatus_M_contig54_14581_1) | -
RXN-22698: IscS | L-cysteine + a [molybdopterin synthase sulfurtransferase]-L-cysteine => L-alanine + a [molybdopterin synthase sulfurtransferase]-S-sulfanyl-L-cysteine | cytosol | - | (E_fasciculatus_M_contig54_14609_1) or (E_fasciculatus_M_contig68_16309_1) or (E_fasciculatus_M_contig41_12650_1) or (E_fasciculatus_M_contig136_3061_1 and E_fasciculatus_M_contig136_3063_1) or (E_fasciculatus_M_contig28_9315_1 and E_fasciculatus_M_contig28_9314_1) or (E_fasciculatus_M_contig39_11988_1) or (E_fasciculatus_M_contig28_9314_1 and E_fasciculatus_M_contig28_9315_1 and E_fasciculatus_M_contig136_3061_1 and E_fasciculatus_M_contig136_3063_1) | -

Genes: E_fasciculatus_M_contig54_14582_1, E_fasciculatus_M_contig54_14581_1, E_fasciculatus_M_contig44_13197_1, E_fasciculatus_M_contig192_6024_1, E_fasciculatus_M_contig31_10516_1, E_fasciculatus_M_contig54_14609_1, E_fasciculatus_M_contig68_16309_1, E_fasciculatus_M_contig41_12650_1, E_fasciculatus_M_contig136_3061_1, E_fasciculatus_M_contig136_3063_1, E_fasciculatus_M_contig28_9315_1, E_fasciculatus_M_contig28_9314_1, E_fasciculatus_M_contig39_11988_1, E_fasciculatus_M_contig356_11368_1, E_fasciculatus_M_contig367_11568_1